A KEGG organism pathway
Organism: Pantoea phytostimulans (Prokaryotes > Bacteria > Enterobacteria > Pantoea)
The steps and any description are KEGG's general ones. This genome's genes are matched to them by orthology.
Only part of this genome's gene assignments is listed here.

## Reactions
  5-Aminopentanoate <=> 5-Oxopentanoate. 5-Aminopentanoate + 2-Oxoglutarate <=> 5-Oxopentanoate + L-Glutamate (R02274, EC 2.6.1.48). Catalysed by 4-aminobutyrate aminotransferase / (S)-3-amino-2-methylpropionate transaminase / 5-aminovalerate transaminase: gabT (ACF2G4_07450).
  Crotonoyl-CoA => (S)-3-Hydroxybutanoyl-CoA. (S)-3-Hydroxybutanoyl-CoA <=> Crotonoyl-CoA + H2O (R03026, EC 4.2.1.17). Catalysed by 3-hydroxyacyl-CoA dehydrogenase / enoyl-CoA hydratase / 3-hydroxybutyryl-CoA epimerase: fadJ (ACF2G4_08785); 3-hydroxyacyl-CoA dehydrogenase / enoyl-CoA hydratase / 3-hydroxybutyryl-CoA epimerase / enoyl-CoA isomerase: fadB (ACF2G4_15500).
  (S)-3-Hydroxybutanoyl-CoA <=> Acetoacetyl-CoA. (S)-3-Hydroxybutanoyl-CoA + NAD+ <=> Acetoacetyl-CoA + NADH + H+ (R01975, EC 1.1.1.35). Catalysed by 3-hydroxyacyl-CoA dehydrogenase / enoyl-CoA hydratase / 3-hydroxybutyryl-CoA epimerase: fadJ; 3-hydroxyacyl-CoA dehydrogenase / enoyl-CoA hydratase / 3-hydroxybutyryl-CoA epimerase / enoyl-CoA isomerase: fadB.
  (R)-2-Hydroxyglutarate <=> 2-Oxoglutarate (R13036, EC 1.1.-.-). Catalysed by (R)-2-hydroxyglutarate dehydrogenase: ACF2G4_04240.
  [Dihydrolipoyllysine-residue succinyltransferase] S-glutaryldihydrolipoyllysine => Glutaryl-CoA. Glutaryl-CoA + Enzyme N6-(dihydrolipoyl)lysine <=> CoA + [Dihydrolipoyllysine-residue succinyltransferase] S-glutaryldihydrolipoyllysine (R02571, EC 2.3.1.61). Catalysed by 2-oxoglutarate dehydrogenase E2 component (dihydrolipoamide succinyltransferase): odhB (ACF2G4_01625).
  Enzyme N6-(dihydrolipoyl)lysine => Enzyme N6-(lipoyl)lysine. Enzyme N6-(dihydrolipoyl)lysine + NAD+ <=> Enzyme N6-(lipoyl)lysine + NADH + H+ (R07618, EC 1.8.1.4). Catalysed by dihydrolipoyl dehydrogenase: lpdA (ACF2G4_17850).

The pathway described above: Lysine degradation - Pantoea phytostimulans
KEGG pathway pphi00310
Class: Metabolism > Amino acid metabolism
